A KEGG organism pathway
Organism: Paramecium tetraurelia (Eukaryotes > Protists > Alveolates > Ciliates)
Genes are placed on KEGG's reference pathway by orthology. The organism may not use every step.

[Reactions]
L-Glutamate <=> Ammonia + 2-Oxoglutarate. L-Glutamate + NAD+ + H2O <=> 2-Oxoglutarate + Ammonia + NADH + H+ (R00243, EC 1.4.1.3). Catalysed by glutamate dehydrogenase (NAD(P)+): GSPATT00012182001, GSPATT00015600001, GSPATT00030062001, GSPATT00031334001.
L-Glutamate <=> Ammonia + 2-Oxoglutarate. L-Glutamate + NADP+ + H2O <=> 2-Oxoglutarate + Ammonia + NADPH + H+ (R00248, EC 1.4.1.3). Catalysed by glutamate dehydrogenase (NAD(P)+): GSPATT00012182001, GSPATT00015600001, GSPATT00030062001, GSPATT00031334001.
L-Glutamate => L-Glutamine. ATP + L-Glutamate + Ammonia <=> ADP + Orthophosphate + L-Glutamine (R00253, EC 6.3.1.2). Catalysed by glutamine synthetase: GSPATT00007607001, GSPATT00011529001, GSPATT00015124001, GSPATT00023194001, GSPATT00023993001, GSPATT00025766001, GSPATT00034180001, GSPATT00036927001, GSPATT00037957001.
2-Oxoglutaramate => 2-Oxoglutarate. 2-Oxoglutaramate + H2O <=> 2-Oxoglutarate + Ammonia (R00269, EC 3.5.1.3). Catalysed by omega-amidase: GSPATT00029960001.
L-Glutamine => D-Glucosamine 6-phosphate. L-Glutamine + D-Fructose 6-phosphate <=> L-Glutamate + D-Glucosamine 6-phosphate (R00768, EC 2.6.1.16). Catalysed by glutamine---fructose-6-phosphate transaminase (isomerizing): GSPATT00023959001.
(S)-1-Pyrroline-5-carboxylate <=> L-Glutamate. (S)-1-Pyrroline-5-carboxylate + NAD+ + 2 H2O <=> L-Glutamate + NADH + H+ (R00707, EC 1.2.1.88). Catalysed by 1-pyrroline-5-carboxylate dehydrogenase: GSPATT00008519001, GSPATT00010303001, GSPATT00012906001.
(S)-1-Pyrroline-5-carboxylate <=> L-Glutamate. (S)-1-Pyrroline-5-carboxylate + NADP+ + 2 H2O <=> L-Glutamate + NADPH + H+ (R00708, EC 1.2.1.88). Catalysed by 1-pyrroline-5-carboxylate dehydrogenase: GSPATT00008519001, GSPATT00010303001, GSPATT00012906001.
L-Alanine <=> Pyruvate. L-Alanine + 2-Oxoglutarate <=> Pyruvate + L-Glutamate (R00258, EC 2.6.1.2). Catalysed by alanine transaminase: GSPATT00022590001, GSPATT00033336001, GSPATT00036698001.
2-Oxosuccinamate => Oxaloacetate. 2-Oxosuccinamate + H2O <=> Oxaloacetate + Ammonia (R00348, EC 3.5.1.3). Catalysed by omega-amidase: GSPATT00029960001.
L-Aspartate <=> Oxaloacetate. L-Aspartate + 2-Oxoglutarate <=> Oxaloacetate + L-Glutamate (R00355, EC 2.6.1.1). Catalysed by aspartate aminotransferase, cytoplasmic: GSPATT00023219001, GSPATT00023966001; aspartate aminotransferase, mitochondrial: GSPATT00006416001, GSPATT00009723001, GSPATT00011187001, GSPATT00011477001.
L-Asparagine => L-Aspartate. L-Asparagine + H2O <=> L-Aspartate + Ammonia (R00485, EC 3.5.1.1). Catalysed by L-asparaginase: GSPATT00032868001.
L-Aspartate <=> L-Asparagine. ATP + L-Aspartate + L-Glutamine + H2O <=> AMP + Diphosphate + L-Asparagine + L-Glutamate (R00578, EC 6.3.5.4). Catalysed by asparagine synthase (glutamine-hydrolysing): GSPATT00000284001, GSPATT00000832001, GSPATT00003605001, GSPATT00008656001, PTMB.233.
L-Aspartate => N6-(1,2-Dicarboxyethyl)-AMP. GTP + IMP + L-Aspartate <=> GDP + Orthophosphate + N6-(1,2-Dicarboxyethyl)-AMP (R01135, EC 6.3.4.4). Catalysed by adenylosuccinate synthase: GSPATT00004603001.

The pathway described above: Alanine, aspartate and glutamate metabolism - Paramecium tetraurelia
KEGG pathway ptm00250
Class: Metabolism > Amino acid metabolism
